Succinyl-CoA degradation in Salmo trutta

Class: Ketone metabolism. Proteins placed by automatic annotation (unreviewed entries).

Sub-pathway: acetoacetyl-CoA from succinyl-CoA
Step 1 of 1: 3-oxoacid CoA-transferase (EC 2.8.3.5). Genes: LOC115200464 (A0A673Z2R9), oxct1a (A0A673ZLQ3), LOC115204033 (A0A674BJF0)
  a 3-oxo acid + succinyl-CoA = a 3-oxoacyl-CoA + succinate [RHEA:24564]
Step 1 of 1: 3-oxoacid CoA-transferase (EC 2.8.3.5). Genes: LOC115200464 (A0A673Z256), oxct1a (A0A673ZJ89), LOC115204033 (A0A674BI25)
  a 3-oxo acid + succinyl-CoA = a 3-oxoacyl-CoA + succinate [RHEA:24564]
  acetoacetate + succinyl-CoA = acetoacetyl-CoA + succinate [RHEA:25480]
